Mycolic acid biosynthesis in Luteimicrobium xylanilyticum

Class: Lipid metabolism. Proteins placed by automatic annotation (unreviewed entries).

Member: enoyl-[acyl-carrier-protein] reductase (NADH) (EC 1.3.1.9). Genes: inhA (KDY119_01609, A0A5P9QAE9)
  a 2,3-saturated acyl-[ACP] + NAD(+) = a (2E)-enoyl-[ACP] + NADH + H(+) [RHEA:10240]
